MapMan bin: Cell wall organisation > pectin > rhamnogalacturonan II
Species: Utricularia gibba
Database: MapMan bin assignment (PLAZA 5.0)
Identifier: 21.3.3
Parent bin: Cell wall organisation > pectin
Child terms with annotated genes: Cell wall organisation > pectin > rhamnogalacturonan II > biosynthesis (8)

Cell wall organisation > pectin > rhamnogalacturonan II > biosynthesis (8):
- unitig_0.g1405
- unitig_21.g20128
- unitig_52.g17706
- unitig_52.g17708
- unitig_61.g26464
- unitig_744.g24505
- unitig_8.g3402
- unitig_899.g15563
